Arginine biosynthesis - Paenarthrobacter ureafaciens
KEGG pathway pue00220
Organism: Paenarthrobacter ureafaciens (Prokaryotes > Bacteria > Actinomycetota > Paenarthrobacter)
The steps and any description are KEGG's general ones. This genome's genes are matched to them by orthology.
Class: Metabolism > Amino acid metabolism

[Ornithine biosynthesis, glutamate => ornithine (module M00028, complete in this genome)]
1. L-Glutamate => N-Acetyl-L-glutamate. Acetyl-CoA + L-Glutamate <=> CoA + N-Acetyl-L-glutamate (R00259, EC 2.3.1.1). Catalysed by amino-acid N-acetyltransferase: FV140_00710; glutamate N-acetyltransferase / amino-acid N-acetyltransferase: argJ (FV140_07955); N-acetylglutamate synthase: FV140_11570.
2. N-Acetyl-L-glutamate => N-Acetyl-L-glutamate 5-phosphate. ATP + N-Acetyl-L-glutamate <=> ADP + N-Acetyl-L-glutamate 5-phosphate (R02649, EC 2.7.2.8). Catalysed by acetylglutamate kinase: argB (FV140_07960).
3. N-Acetyl-L-glutamate 5-phosphate => N-Acetyl-L-glutamate 5-semialdehyde. N-Acetyl-L-glutamate 5-semialdehyde + Orthophosphate + NADP+ <=> N-Acetyl-L-glutamate 5-phosphate + NADPH + H+ (R03443, EC 1.2.1.38). Catalysed by N-acetyl-gamma-glutamyl-phosphate reductase: FV140_07950.
4. N-Acetyl-L-glutamate 5-semialdehyde => N-Acetylornithine. N-Acetylornithine + 2-Oxoglutarate <=> N-Acetyl-L-glutamate 5-semialdehyde + L-Glutamate (R02283, EC 2.6.1.11). Catalysed by acetylornithine/N-succinyldiaminopimelate aminotransferase: FV140_07965.
5. N-Acetylornithine <=> L-Ornithine. N-Acetylornithine + L-Glutamate <=> L-Ornithine + N-Acetyl-L-glutamate (R02282, EC 2.3.1.35). Catalysed by glutamate N-acetyltransferase / amino-acid N-acetyltransferase: argJ.

[Arginine biosynthesis, ornithine => arginine (module M00844, complete in this genome)]
1. Carbamoyl phosphate + L-Ornithine => L-Citrulline. Carbamoyl phosphate + L-Ornithine <=> Orthophosphate + L-Citrulline (R01398, EC 2.1.3.3). Catalysed by ornithine carbamoyltransferase: argF (FV140_07970).
2. L-Citrulline + L-Aspartate => N-(L-Arginino)succinate. ATP + L-Citrulline + L-Aspartate <=> AMP + Diphosphate + N-(L-Arginino)succinate (R01954, EC 6.3.4.5). Catalysed by argininosuccinate synthase: FV140_07980.
3. N-(L-Arginino)succinate => L-Arginine + Fumarate. N-(L-Arginino)succinate <=> Fumarate + L-Arginine (R01086, EC 4.3.2.1). Catalysed by argininosuccinate lyase: argH (FV140_07985).

[Ornithine-ammonia cycle (module M00978, partly present)]
1. Ammonia => L-Glutamine. ATP + L-Glutamate + Ammonia <=> ADP + Orthophosphate + L-Glutamine (R00253, EC 6.3.1.2). Catalysed by glutamine synthetase: glnA (FV140_08555), glnA (FV140_08575).
2. L-Glutamine => Carbamoyl phosphate. 2 ATP + L-Glutamine + HCO3- + H2O <=> 2 ADP + Orthophosphate + L-Glutamate + Carbamoyl phosphate (R00575, EC 6.3.5.5). Catalysed by carbamoyl-phosphate synthase large subunit: carB (FV140_11460); carbamoyl-phosphate synthase small subunit: carA (FV140_11465).
3. Carbamoyl phosphate => L-Citrulline. Reaction R01398 (argF), as in step 1 of module M00844.
4. L-Citrulline => N-(L-Arginino)succinate. Reaction R01954 (FV140_07980), as in step 2 of module M00844.
5. N-(L-Arginino)succinate => L-Arginine. Reaction R01086 (argH), as in step 3 of module M00844.
6. L-Arginine => CO2 + Ammonia. Reaction R13308. No gene is listed for this step.

[Further reactions]
L-Glutamate <=> Ammonia. L-Glutamate + NAD+ + H2O <=> 2-Oxoglutarate + Ammonia + NADH + H+ (R00243, EC 1.4.1.2). Catalysed by glutamate dehydrogenase: FV140_02265, FV140_14755.
L-Glutamate <=> Ammonia. L-Glutamate + NADP+ + H2O <=> 2-Oxoglutarate + Ammonia + NADPH + H+ (R00248, EC 1.4.1.4). Catalysed by glutamate dehydrogenase (NADP+): FV140_17490.
L-Glutamine => Ammonia. L-Glutamine + H2O <=> L-Glutamate + Ammonia (R00256, EC 3.5.1.2, 6.3.5.5). Catalysed by glutaminase: FV140_16670; carbamoyl-phosphate synthase large subunit: carB; carbamoyl-phosphate synthase small subunit: carA; phosphoribosylformylglycinamidine synthase subunit PurQ / glutaminase: purQ (FV140_03075).
Urea => Ammonia + HCO3-. Urea + 2 H2O <=> HCO3- + 2 Ammonia (R13420, EC 3.5.1.5). Catalysed by urease subunit alpha: ureC (FV140_01015); urease subunit beta: FV140_01010; urease subunit gamma: FV140_01005.
2-Oxoglutarate => L-Glutamate. L-Alanine + 2-Oxoglutarate <=> Pyruvate + L-Glutamate (R00258, EC 2.6.1.2). Catalysed by alanine-synthesizing transaminase: FV140_15480, FV140_18905.
2-Oxoglutarate => L-Glutamate. L-Aspartate + 2-Oxoglutarate <=> Oxaloacetate + L-Glutamate (R00355, EC 2.6.1.1). Catalysed by aspartate aminotransferase: FV140_01000, FV140_07650, FV140_20335.

[Compounds on the reference map, across all species]
CO2; Ammonia; L-Glutamate; 2-Oxoglutarate; L-Aspartate; L-Arginine; L-Glutamine; L-Ornithine; Urea; Fumarate; Carbamoyl phosphate; L-Citrulline; N-Acetylornithine; N-Acetyl-L-glutamate; Urea-1-carboxylate; N-Acetyl-L-glutamate 5-semialdehyde; N-(L-Arginino)succinate; N-Acetyl-L-glutamate 5-phosphate; N-Acetyl-L-citrulline; LysW-L-glutamate; LysW-L-glutamyl 5-phosphate; LysW-L-glutamate 5-semialdehyde; LysW-L-ornithine

[Modules complete in this genome]
Ornithine biosynthesis, glutamate => ornithine (M00028)
Arginine biosynthesis, ornithine => arginine (M00844)

[Related pathways]
Citrate cycle (TCA cycle); Pyrimidine metabolism; Alanine, aspartate and glutamate metabolism; Arginine and proline metabolism; D-Amino acid metabolism; Nitrogen metabolism
